Organism: Zoysia japonica ssp. nagirizaki
Source: MapMan bin assignment (PLAZA 5.0)

Genes assigned to this bin (1):
- Zjn_sc00023.1.g05630.1.am.mk

MapMan bin: Secondary metabolism > phenolics > flavonoid biosynthesis > dihydroflavonols > flavanone 3-hydroxylase
Identifier: 9.2.2.5.3
Parent bin: Secondary metabolism > phenolics > flavonoid biosynthesis > dihydroflavonols
